Pathway: Thiamine metabolism - Pseudomonas rhizosphaerae
KEGG pathway prh00730
Organism: Pseudomonas rhizosphaerae (Prokaryotes > Bacteria > other Gammaproteobacteria > Pseudomonas)
Genes are placed on KEGG's reference pathway by orthology. The organism may not use every step.
Class: Metabolism > Metabolism of cofactors and vitamins

Thiamine biosynthesis, prokaryotes, AIR (+ DXP/glycine) => TMP/TPP (module M00895, partly present)
Step 1: Sulfur-carrier protein => Adenylyl-[sulfur-carrier protein]. Reaction R07459. No gene is listed for this step.
Step 2: Adenylyl-[sulfur-carrier protein] => Thiocarboxy-[sulfur-carrier protein]. [Enzyme]-S-sulfanylcysteine + Adenylyl-[sulfur-carrier protein] + Reduced acceptor <=> AMP + Thiocarboxy-[sulfur-carrier protein] + [Enzyme]-cysteine + Acceptor (R07461, EC 2.8.1.4). Catalysed by tRNA uracil 4-sulfurtransferase: LT40_14700.
Step 3: New starting compound: Glycine => Iminoglycine. Glycine + Oxygen <=> Iminoglycine + Hydrogen peroxide (R07463, EC 1.4.3.19). Catalysed by glycine oxidase: LT40_19825.
Step 4: 1-Deoxy-D-xylulose 5-phosphate + Iminoglycine + Thiocarboxy-[sulfur-carrier protein] => 2-[(2R,5Z)-2-Carboxy-4-methylthiazol-5(2H)-ylidene]ethyl phosphate. 1-Deoxy-D-xylulose 5-phosphate + Iminoglycine + Thiocarboxy-[sulfur-carrier protein] <=> 2-[(2R,5Z)-2-Carboxy-4-methylthiazol-5(2H)-ylidene]ethyl phosphate + Sulfur-carrier protein + 2 H2O (R10247, EC 2.8.1.10). Catalysed by thiazole synthase: LT40_14905.
Step 5: 2-[(2R,5Z)-2-Carboxy-4-methylthiazol-5(2H)-ylidene]ethyl phosphate => 2-(2-Carboxy-4-methylthiazol-5-yl)ethyl phosphate. Reaction R09977. No gene is listed for this step.
Step 6: New starting compound: Aminoimidazole ribotide => 4-Amino-2-methyl-5-(phosphooxymethyl)pyrimidine. Aminoimidazole ribotide + S-Adenosyl-L-methionine <=> 4-Amino-2-methyl-5-(phosphooxymethyl)pyrimidine + 5'-Deoxyadenosine + L-Methionine + Formate + CO (R03472, EC 4.1.99.17). Catalysed by phosphomethylpyrimidine synthase: LT40_14255.
Step 7: 4-Amino-2-methyl-5-(phosphooxymethyl)pyrimidine => 4-Amino-5-hydroxymethyl-2-methylpyrimidine diphosphate. ATP + 4-Amino-2-methyl-5-(phosphooxymethyl)pyrimidine <=> ADP + 4-Amino-5-hydroxymethyl-2-methylpyrimidine diphosphate (R04509, EC 2.7.4.7). Catalysed by hydroxymethylpyrimidine/phosphomethylpyrimidine kinase: LT40_19240.
Step 8: 4-Amino-5-hydroxymethyl-2-methylpyrimidine diphosphate + 2-(2-Carboxy-4-methylthiazol-5-yl)ethyl phosphate => Thiamin monophosphate. 4-Amino-5-hydroxymethyl-2-methylpyrimidine diphosphate + 2-(2-Carboxy-4-methylthiazol-5-yl)ethyl phosphate <=> Thiamin monophosphate + Diphosphate + CO2 (R10712, EC 2.5.1.3). Catalysed by thiamine-phosphate pyrophosphorylase: LT40_19235.
Step 9: Thiamin monophosphate => Thiamin diphosphate. ATP + Thiamin monophosphate <=> ADP + Thiamin diphosphate (R00617, EC 2.7.4.16). Catalysed by thiamine-monophosphate kinase: LT40_18910.

Thiamine salvage pathway, HMP/HET => TMP (module M00899, partly present)
Step 1: 5-(2-Hydroxyethyl)-4-methylthiazole => 4-Methyl-5-(2-phosphooxyethyl)thiazole. Reaction R04448. No gene is listed for this step.
Step 2: New starting compound: 4-Amino-5-hydroxymethyl-2-methylpyrimidine => 4-Amino-2-methyl-5-(phosphooxymethyl)pyrimidine. ATP + 4-Amino-5-hydroxymethyl-2-methylpyrimidine <=> ADP + 4-Amino-2-methyl-5-(phosphooxymethyl)pyrimidine (R03471, EC 2.7.1.49). Catalysed by hydroxymethylpyrimidine/phosphomethylpyrimidine kinase: LT40_19240.
Step 3: 4-Amino-2-methyl-5-(phosphooxymethyl)pyrimidine => 4-Amino-5-hydroxymethyl-2-methylpyrimidine diphosphate. Reaction R04509 (LT40_19240), as in step 7 of module M00895.
Step 4: 4-Amino-5-hydroxymethyl-2-methylpyrimidine diphosphate + 4-Methyl-5-(2-phosphooxyethyl)thiazole => Thiamin monophosphate. 4-Amino-5-hydroxymethyl-2-methylpyrimidine diphosphate + 4-Methyl-5-(2-phosphooxyethyl)thiazole <=> Diphosphate + Thiamin monophosphate (R03223, EC 2.5.1.3). Catalysed by thiamine-phosphate pyrophosphorylase: LT40_19235.

Further reactions
* Thiamin monophosphate => Thiamine. Thiamin monophosphate + H2O <=> Thiamine + Orthophosphate (R02135, EC 3.1.3.100). Catalysed by ribosome biogenesis GTPase / thiamine phosphate phosphatase: LT40_14140.
* Thiamin diphosphate => Thiamin monophosphate. Thiamin diphosphate + H2O <=> Thiamin monophosphate + Orthophosphate (R00615, EC 3.6.1.-). Catalysed by ribosome biogenesis GTPase / thiamine phosphate phosphatase: LT40_14140.
* Thiamin diphosphate => Thiamin triphosphate. Thiamin diphosphate + ADP <=> Thiamin triphosphate + AMP (R11319, EC 2.7.4.3). Catalysed by adenylate kinase: LT40_20875.
* D-Glyceraldehyde 3-phosphate + Pyruvate => 1-Deoxy-D-xylulose 5-phosphate. Pyruvate + D-Glyceraldehyde 3-phosphate <=> 1-Deoxy-D-xylulose 5-phosphate + CO2 (R05636, EC 2.2.1.7). Catalysed by 1-deoxy-D-xylulose-5-phosphate synthase: LT40_18930.
* [Enzyme]-cysteine + L-Cysteine => [Enzyme]-S-sulfanylcysteine. [Enzyme]-cysteine + L-Cysteine <=> [Enzyme]-S-sulfanylcysteine + L-Alanine (R07460, EC 2.8.1.7). Catalysed by cysteine desulfurase: LT40_03530, LT40_10565.

Other genes on the map
* LT40_00225: formimidoyl fortimicin
